One subsystem of AGORA2 Parabacteroides distasonis ERR2230146, a genome-scale metabolic model of Parabacteroides distasonis ERR2230146, version 2.01: 6 reactions and 8 genes.
Reactions are grouped by the subsystem they have in other AGORA2 strains.

1. phenylacetate-CoA ligase (hydroxyphenylacetate), EC 6.2.1.-
   4-hydroxyphenylacetate + ATP + Coenzyme A <-> AMP + 4-Hydroxyphenylacetyl-CoA + Diphosphate  (cytoplasm)

2. indolepyruvate ferredoxin oxidoreductase (hydroxyphenylpyvurate), EC 1.2.7.8
   3-(4-hydroxyphenyl)pyruvate + Coenzyme A + Oxidized ferredoxin + proton <-> Carbon dioxide + Reduced ferredoxin + 4-Hydroxyphenylacetyl-CoA  (cytoplasm)

3. prephenate dehydrogenase, EC 1.3.1.12
   Nicotinamide adenine dinucleotide + Prephenate -> 3-(4-hydroxyphenyl)pyruvate + Carbon dioxide + Nicotinamide adenine dinucleotide - reduced  (cytoplasm)
   Genes: ERR2230146.contigs.RAST.CDS.913

4. 4-Hydroxyphenylpyruvate:Oxygen Oxidoreductase, EC 1.13.11.27
   3-(4-hydroxyphenyl)pyruvate + O2 -> Carbon dioxide + homogentisate  (cytoplasm)
   Genes: ERR2230146.contigs.RAST.CDS.3827

5. Tyrosine Transaminase, EC 2.6.1.1, 2.6.1.5, 2.6.1.57, 2.6.1.9
   2-Oxoglutarate + L-tyrosine <-> 3-(4-hydroxyphenyl)pyruvate + L-glutamate  (cytoplasm)
   Genes: ERR2230146.contigs.RAST.CDS.911 or ERR2230146.contigs.RAST.CDS.766 or ERR2230146.contigs.RAST.CDS.3936 or ERR2230146.contigs.RAST.CDS.3287 or ERR2230146.contigs.RAST.CDS.290 or ERR2230146.contigs.RAST.CDS.911 or (ERR2230146.contigs.RAST.CDS.2622 and unknown gene)

6. PrephenateNADP+ oxidoreductase(decarboxylating), EC 1.3.1.13
   Nicotinamide adenine dinucleotide phosphate + Prephenate -> 3-(4-hydroxyphenyl)pyruvate + Carbon dioxide + Nicotinamide adenine dinucleotide phosphate - reduced  (cytoplasm)
   Genes: ERR2230146.contigs.RAST.CDS.913

Subsystem: Tyrosine metabolism